Starch and sucrose metabolism in Volvox carteri f. nagariensis
Subsystem of Path2Models BMID000000140930, a genome-scale metabolic model of Volvox carteri f. nagariensis. It holds 22 reactions and 27 genes.
The model assigns no subsystems; reactions are grouped by the KEGG pathway of their KEGG reaction, so a group may be only a fragment of its pathway. Arrows are two-way because the pipeline did not curate directions.

- H2O + Sucrose 6-phosphate <-> beta-D-fructofuranose + alpha-D-glucose 6-phosphate(2-) in the intracellular. Sucrose 6-phosphate fructohydrolase (EC 3.2.1.26, 3.2.1.-), encoded by VOLCADRAFT_34733.
- beta-D-fructofuranose 6-phosphate(2-) <-> alpha-D-glucose 6-phosphate(2-) in the intracellular. alpha-D-Glucose 6-phosphate ketol-isomerase (EC 5.3.1.9), encoded by VOLCADRAFT_103185.
- alpha-D-glucose 6-phosphate(2-) <-> alpha-D-glucose 1-phosphate(2-) in the intracellular. alpha-D-Glucose 1-phosphate 1,6-phosphomutase (EC 5.4.2.10, 5.4.2.2, 5.4.2.5, 5.4.2.6, 5.4.2.8), encoded by VOLCADRAFT_78928.
- H(+) + diphosphate(3-) + UDP-D-glucose(2-) <-> H(+) + UTP (3-) + alpha-D-glucose 1-phosphate(2-) in the intracellular. UTP:alpha-D-glucose-1-phosphate uridylyltransferase (EC 2.7.7.9), encoded by VOLCADRAFT_105295.
- H(+) + ATP + alpha-D-glucose 1-phosphate(2-) <-> diphosphate(3-) + ADP-D-glucose in the intracellular. ATP:alpha-D-glucose-1-phosphate adenylyltransferase (EC 2.7.7.27), encoded by VOLCADRAFT_75183 or VOLCADRAFT_76956.
- linear maltodextrin + ADP <-> ADP-D-glucose + linear maltodextrin in the intracellular. ADP-glucose:1,4-alpha-D-glucan 4-alpha-D-glucosyltransferase (EC 2.4.1.21), encoded by VOLCADRAFT_103172 or VOLCADRAFT_108446 or VOLCADRAFT_58732.
- linear maltodextrin <-> starch in the intracellular. 1,4-alpha-D-Glucan:1,4-alpha-D-glucan 6-alpha-D-(1,4-alpha-D-glucano)-transferase (EC 2.4.1.18), encoded by glgb4 or glgb6 or glgb7.
- starch <-> starch + H2O in the intracellular. 1,4-alpha-D-Glucan glucanohydrolase (EC 3.2.1.1), encoded by VOLCADRAFT_82772.
- linear maltodextrin + alpha-D-glucose 1-phosphate(2-) <-> starch + phosphate in the intracellular. 1,4-alpha-D-Glucan:orthophosphate alpha-D-glucosyltransferase (EC 2.4.1.1), encoded by VOLCADRAFT_89705.
- alpha,alpha-trehalose <-> starch in the intracellular. R09995, encoded by VOLCADRAFT_117715 or glgb5.
- maltose <-> D-glucopyranose + linear maltodextrin in the intracellular. 1,4-alpha-D-Glucan:1,4-alpha-D-glucan 4-alpha-D-glycosyltransferase (EC 2.4.1.25), encoded by dpe1 or VOLCADRAFT_56349 or VOLCADRAFT_30523.
- alpha,alpha-trehalose + H2O <-> 2 D-glucopyranose in the intracellular. alpha,alpha-trehalose glucohydrolase (EC 3.2.1.28), encoded by VOLCADRAFT_77459.
- H(+) + alpha-D-glucose 6-phosphate(2-) + ADP <-> ATP + alpha-D-glucose in the intracellular. ATP:alpha-D-glucose 6-phosphotransferase (EC 2.7.1.1, 2.7.1.2), encoded by hxk1.
- sucrose + H2O <-> beta-D-fructofuranose + alpha-D-glucose in the intracellular. sucrose alpha-glucohydrolase (EC 3.2.1.20, 3.2.1.21, 3.2.1.22, 3.2.1.26, 3.2.1.48), encoded by VOLCADRAFT_30523 or VOLCADRAFT_34733.
- maltose + H2O <-> 2 alpha-D-glucose in the intracellular. maltose glucohydrolase (EC 3.2.1.20), encoded by VOLCADRAFT_30523 or dpe1 or VOLCADRAFT_56349.
- H2O + alpha-D-glucose 6-phosphate(2-) <-> phosphate + alpha-D-glucose in the intracellular. alpha-D-Glucose 6-phosphate phosphohydrolase (EC 3.1.3.9), encoded by hxk1.
- H(+) + ADP + beta-D-fructofuranose 6-phosphate(2-) <-> beta-D-fructofuranose + ATP in the intracellular. ATP:D-fructose 6-phosphotransferase (EC 2.7.1.1, 2.7.1.4), encoded by hxk1.
- H(+) + UDP + alpha,alpha-trehalose 6-phosphate(2-) <-> alpha-D-glucose 6-phosphate(2-) + UDP-D-glucose(2-) in the intracellular. UDPglucose:D-glucose-6-phosphate 1-alpha-D-glucosyltransferase (EC 2.4.1.15), encoded by VOLCADRAFT_54993.
- H2O + UDP-D-glucose(2-) + 2 NAD(+) <-> 3 H(+) + 2 NADH(2-) + UDP-alpha-D-glucuronate(3-) in the intracellular. UDP-glucose:NAD+ 6-oxidoreductase (EC 1.1.1.22), encoded by VOLCADRAFT_107492 or VOLCADRAFT_72551.
- UDP-alpha-D-galacturonate <-> UDP-alpha-D-glucuronate(3-) in the intracellular. UDP-glucuronate 4-epimerase (EC 5.1.3.6), encoded by VOLCADRAFT_127350.
- H(+) + sucrose 6(F)-phosphate(2-) + UDP <-> UDP-D-glucose(2-) + beta-D-fructofuranose 6-phosphate(2-) in the intracellular. UDP-glucose:D-fructose-6-phosphate 2-alpha-D-glucosyltransferase (EC 2.4.1.14), encoded by VOLCADRAFT_57787.
- H2O + alpha,alpha-trehalose 6-phosphate(2-) <-> alpha,alpha-trehalose + phosphate in the intracellular. Trehalose-6-phosphate phosphohydrolase (EC 3.1.3.12), encoded by VOLCADRAFT_43532 or VOLCADRAFT_54993.